EGF/EGFR signaling
Organism: Rattus norvegicus. WikiPathways WP437.
This pathway was inferred from Homo sapiens pathway WP437.gpml (WP437_r141382) with a 98.0% conversion rate.
Classified as: epidermal growth factor/neuregulin signaling pathway

Epidermal growth factor receptor (EGFR) also known as ErbB1/HER1 is a member of the ErbB family of receptor tyrosine kinases 
which also includes ErbB2 (Neu, HER2), ErbB3 (HER3) and ErbB4 (HER4). Several ligands such as epidermal growth factor, transforming growth factor-alpha, epigen, 
amphiregulin, betacellulin, heparin-binding EGF and epiregulin are known to specifically bind to EGFR. Epidermal growth factor (EGF) is one of the high affinity 
ligands of EGFR. EGF/EGFR system induces growth, differentiation, migration, adhesion and cell survival through various inter-acting signaling pathways. The binding of 
EGF to the extracellular domain of EGFR induces the dimerization, activation of intrinsic kinase activity and subsequent autophosphorylation of EGFR at multiple residues 
in the cytoplasmic region such as Tyr 1092, Tyr 1172, Tyr 1197, Tyr 1110, Tyr 1016). Activated EGFR recruits various cytoplasmic proteins which transduce and regulate the 
EGFR function. The proteins recruited to active EGFR include many Src homology 2 (SH2) and phosphotyrosine binding (PTB) domain containing proteins which binds to the 
tyrosine phosphorylated residues in EGFR, enzymes which act on EGFR and also various EGFR substrates. One of the adapter proteins, GRB2, binds to the phosphotyrosine 
residue at 1068 and recruits SOS to the membrane. SOS activates GDP/GTP exchange which recruits RAF to the membrane. RAF phosphorylates MEKs, which then activates the 
extracellular signal regulated kinase (ERK). ERK activates a number of transcriptional regulators to induce cell growth and proliferation. GRB2 or other adaptor proteins 
such as GABs recruits PI3Ks, another major mediator of EGFR signaling. PI3Ks convert Phosphatidylinositol-4,5-bisphosphate (PIP2) to Phosphatidylinositol-3,4,5-trisphosphate (PIP3). 
PIP3 binds to PH domain of AKT and recruits it to plasma membrane. PDK1 phosphorylates AKT which in turn regulate the activity of various proteins that mediate cell 
survival. EGFR also activate phospholipase C which hydrolyses PIP2 to generate Inositol trisphosphate (IP3) and 1,2-Diacylglycerol (DAG). IP3 induces the release of Ca2+ 
from endoplasmic reticulum to activate calcium regulated pathways. DAG activates protein kinase C pathway. One of the signaling modules regulated by PKC in EGFR pathway is 
the NFKB module. The protein SRC is a key player in the activation of various pathways such as RAS, PLC and also the STAT proteins in various cells. Other signaling modules 
activated by EGFR include the FAK, JNK, p38MAPK and ERK5 modules. EGFR induces the JNK pathway through the activation of G proteins such as RAC and CDC42 which recruits JNK 
kinases as well as regulate the actin polymerization.  EGFR also translocates from the plasma  membrane to other cellular compartments including nucleus where it directly 
regulate the expression of several genes in cooperation with other transcriptional regulators such as STATs, PCNA and E2F family of proteins. Being a growth, differentiation 
and cell survival factor; mutations and overexpression of EGFR and also the defective regulation of its signal transduction pathways has been established to be associated 
with oncogenesis. Thus, EGFR and its signaling components are promising targets for effective therapy for various cancers. There are several proteins which have been reported 
to regulate the EGFR signaling such as CBL, CSK, PKC and PTEN which promotes endocytosis or reduction in the EGFR activity or its signaling mediators. The major endocytic pathway 
of EGFR is established to be the clathrin coated pits which delivers them to endosomes. The endosomal pathway recycles the membraneous form of EGFR or form multivesicular bodies (MVB) 
and fuse with lysosomes for to the degradation pathway.


Please access this pathway at NetSlim database.

If you use this pathway, please cite the following paper:
Kandasamy, K., Mohan, S. S., Raju, R., Keerthikumar, S., Kumar, G. S. S., Venugopal, A. K., Telikicherla, D., Navarro, J. D., Mathivanan, S., Pecquet, C., Gollapudi, S. K., Tattikota, S. G., Mohan, S., Padhukasahasram, H., Subbannayya, Y., Goel, R., Jacob, H. K. C., Zhong, J., Sekhar, R., Nanjappa, V., Balakrishnan, L., Subbaiah, R., Ramachandra, Y. L., Rahiman, B. A., Prasad, T. S. K., Lin, J., Houtman, J. C. D., Desiderio, S., Renauld, J., Constantinescu, S. N., Ohara, O., Hirano, T., Kubo, M., Singh, S., Khatri, P., Draghici, S., Bader, G. D., Sander, C., Leonard, W. J. and Pandey, A. (2010). NetPath: A public resource of curated signal transduction pathways.  Genome Biology . 11:R3.

Proteins on this pathway have targeted assays available via the CPTAC Assay Portal

Interactions:
- Egfr -> Erbb2
- Egfr -> Egfr
- Egfr -> Internalization, degradation and recycling of EGFR
- Reps2 -> Ralbp1
- Reps2 -> Asap1
- Grb10 -> Map4k1 {P}
- Ptk2 {P} -> Src
- Src -> Plscr2 (Plscr1)
- Plscr2 (Plscr1) -> (Shc1 {P}, Grb2 {P})
- (Shc1 {P}, Grb2 {P}) -> Sos1
- Sos1 -> (Crk, Abl1, Crkl)
- Sos1 -> KRAS {GTP}
- (Crk, Abl1, Crkl) -> Eps8
- Eps8 -> (Cdc42 {GTP}, Rac1 {GTP}) (dashed line)
- (Cdc42 {GTP}, Rac1 {GTP}) -> Pak1 {P} (dashed line)
- Pak1 {P} -> Ncoa3 {P} (PAK1 phosphorylates NCOA3 and this phosphorylation is critical for its interaction with EGFR and FAK in HeLa and 293T cells.)
- Pak1 {P} -> Stmn1 {P} (dashed line)
- Pak1 {P} -> (Map3k1 {P}, Map3k4 {P}) (dashed line)
- Ncoa3 {P} -> Src ([20159552])
- (Map3k1 {P}, Map3k4 {P}) -> Mapk8 {P} (dashed line)
- KRAS {GTP} -> Braf {P}
- Braf {P} -> Raf1
- Raf1 -> Map2k1 (RAF1 phosphorylates MEK1 at Ser-218 ans Ser-222 upon stimulation of EGF receptor in NIH3T3 and HeLa cells respectively.; RAF1 interacts with MAP2K1 upon stimulation of EGFR with EGF in 293T cells.)
- Cbl {P} -> Egfr (Ubiquitination of EGFR by CBLB in MDA-MB-468 breast cancer cells under EGF stimulation.)
- Csk {P} -> Dok2 {P}
- Csk {P} -| Src
- Dok2 {P} -> Rasa1 {P}
- Shc1 -> Plscr2 (Plscr1) (PLSCR1 interacts with SHC1 upon stimulation of EGF receptor with EGF in A431 cells.)
- Shc1 -> Tnk2 {P}
- Inppl1 {P} -> PIP2 (dashed line)
- PIP2 -> PIP3 (dashed line)
- PIP3 -> PIP2 (dashed line)
- Ptk6 {P} -> Pxdn
- Jak2 -> Stat4
- Jak2 -> Stat3 {P}
- Stat4 -> Stat3 {P} (STAT1 interacts with STAT3 upon stimulation of EGFR with EGF in HEK293 cells.)
- Stat4 -> Stat4 {P} (dashed line)
- Stat3 {P} -> Pias3
- Stat3 {P} -> Stat3 {P} (dashed line)
- Pias3 -> Pias3 (dashed line)
- Stat3 {P} drives transcription or translation of Mt-co2 (COX2)
- Jak1 -> Stat4
- Jak1 -> Stat3 {P}
- Cbl -> Egfr (Ubiquitination of EGFR by CBLB in MDA-MB-468 breast cancer cells under EGF stimulation.)
- Cbl -> Sh3kbp1
- Egfr -> Src {P} (EGF stimulates the interaction between EGFR and SRC in COS and NIH 3T3 cells)
- Egfr -> Eps8 (Phosphorylation of EPS8 by EGFR under stimulation in NIH-3T3 cells.; EGF stimulates the interaction between EGFR and EPS8 in 3T3 cells.)
- Egfr -> Plscr2 (Plscr1) (PLSCR1 interacts with EGFR upon stimulation of EGF receptor with EGF in A431 cells.)
- Egfr -> Tnk2 {P}
- Egfr -> Atxn2 (EGF stimulates the interacts of EGFR and ATXN2 in mouse brain.)
- Src {P} -> Cav2
- Src {P} -> Plscr2 (Plscr1) (SRC phosphorylates PLSCR1 at Tyr-69 and Tyr-74 upon EGF receptor stimulation in A431 cells.)
- Sh3kbp1 -> Asap1
- Sh3kbp1 -> Inpp5d
- Sh3kbp1 -> Sh3gl2
- Plcg1 {P} -> Ptk2b {P} (dashed line)
- Ptk2b {P} -> Pxdn
- Dnm1 -> Sh3gl3
- IP3 -> Ca2+ (dashed line)
- Ca2+ -> Camk2a (dashed line)
- Camk2a -> Egfr
- DAG -> Prkca {P} (dashed line)
- Prkca {P} -> Pbp2
- Pbp2 -| Raf1
- Mapk14 {P} -> Prkcd {P}
- Mapk14 {P} -> Elk1 {P} (dashed line)
- Prkcd {P} -> Sp1
- Sp1 -> Sp1 {P} (dashed line)
- Sp1 {P} -> Jun
- Jun -> Fos
- (Prkcz {P}, Prkci {P}, Prkca {P}, Prkcb {P}) -> Mtor {P} (dashed line)
- (Prkcz {P}, Prkci {P}, Prkca {P}, Prkcb {P}) -> NFKB pathway (dashed line)
- Mtor {P} -> Rps6kb1 {P}
- Mtor {P} -> Eif4ebp1 {P}
- Egfr -> Stat3 {P}
- Egfr -> Necab3
- Egfr -> Pcna
- Necab3 drives transcription or translation of Mybl2 RNA
- Stat5a {P} drives transcription or translation of Aurka RNA
- Nedd8 -> Egfr
- Egfr -> Iqsec1 + Errfi1 {P}
- Egfr -> Vav2 {P}
- Egfr -> Eps15 {Ub, P} (EGFR phosphorylates EPS15 at Tyr-850 in COS7 and HeLa cells respectively.; EPS15 interacts with EGFR upon EGF stimulation in HER14 cells.)
- Egfr -> Cav2 (EGFR interacts CAV1)
- Egfr -> Hgs {P, Ub} (12953068 15828871 11687594 15314609 19534553)
- Iqsec1 -> Arf6 {GTP}
- Arf6 {GTP} -> Asap1
- Vav2 {P} -> Ralbp1 (dashed line)
- Ptpn12 -> Jak2
- Grb2 {P} -> Reps2
- Grb2 {P} -> Sos1
- Sos1 -> AABR07039356.1 (Hrasl1) {GTP}
- Sos1 -> Abi1
- Abi1 -> Eps8
- Grb2 {P} -> Ptpn11 {P}
- Ptpn11 {P} -> Egfr (SHP2 dephosphorylates EGFR phosphorylated at Tyr 992)
- Ptpn11 {P} -> Gab1 {P} (10788507, 8596638, 14665621)
- Ptpn11 {P} -> Pxdn
- (Shc1 {P}, Grb2 {P}) -> Gab1 {P}
- (Shc1 {P}, Grb2 {P}) -> Plcg1 {P}
- (Shc1 {P}, Grb2 {P}) -> Pik3r1
- Cblc -> Plcg1 {P}
- Cblc -> Pik3r1
- Nck2 -> Dok2 {P}
- Nck2 -> Pak1 {P} (20159588, 20159552)
- Shc1 {P} -> (Crk, Abl1, Crkl)
- Cav1 -> Dnm1 + Pld1
- Stam {P} -> Usp8
- Usp8 -> Egfr
- Usp6nl -> Eps8
- Usp6nl -> Rab5a
- Rab5a -> Rin1 {P}
- Src -> Egfr (SRC phosphorylates EGFR at Tyr869 and 1125 in NeoR and 5HR cells)
- Src -> Gab2 {P}
- Src -> Plcg1 {P}
- Src -> Sh2d2a (dashed line)
- Src -> Stat5b {P} (dashed line)
- Gab2 {P} -> Pik3r1
- Sh2d2a -> Map3k2 {p}
- Map3k2 {p} -> Map2k5
- Map2k5 -> Mapk7
- Mapk7 -> Gja1
- Mapk7 -> Mapk7 (dashed line)
- Mapk7 -> (Mef2d, Mef2a, Mef2c) (dashed line)
- Mapk7 -> Elk4
- (Vav2 {P}, Vav3 {P}, Vav1 {P}) -> (Cdc42 {GTP}, Rac1 {GTP}) (dashed line)
- Cblc -> Atxn2
- Bcar1 {P} -> Crk
- Bcar1 {P} -> Rac1 {GTP} (dashed line)
- Pld1 -> Dnm1
- Sos2 -> AABR07039356.1 (Hrasl1) {GTP}
- AABR07039356.1 (Hrasl1) {GTP} -> Ralgds
- AABR07039356.1 (Hrasl1) {GTP} -> Ralb {GTP} + Rala {GTP} (dashed line)
- AABR07039356.1 (Hrasl1) {GTP} -> Raf1
- AABR07039356.1 (Hrasl1) {GTP} -> (Map3k1 {P}, Map3k4 {P})
- Ralgds -> RAP1A {GTP}
- RAP1A {GTP} -> Ralb {GTP} (dashed line)
- Ralb {GTP} -> Ralbp1
- Ralbp1 -> (Cdc42 {GTP}, Rac1 {GTP}) (dashed line)
- Arhgef1 -> Sh3kbp1
- Stxbp1 -| Pld2
- Plce1 -> AABR07039356.1 (Hrasl1) {GTP}
- Plce1 -> RAP1A {GTP}
- Itch -> Sh3gl2
- Nedd4 -> Tnk2 {P}
- Pld1 -> Rala {GTP}
- AABR07056686.1 (Ndufa13-ps1) -| Stat3 {P}
- Pik3c2b -> Pdpk1 (dashed line)
- Pdpk1 -> Akt1 {P}
- Pdpk1 -> (Prkcz {P}, Prkci {P}, Prkca {P}, Prkcb {P}) (dashed line)
- Akt1 {P} -| Foxo4 (this step inhibits Foxo1)
- Akt1 {P} -> Mtor {P}
- Stat5a -> Stat5b {P} (dashed line)
- Cdc42 {GTP} -> Rock1 (dashed line)
- Cdc42 {GTP} -> (Map3k1 {P}, Map3k4 {P}) (dashed line)
- Rock1 -> Limk2 (dashed line)
- Limk2 -> Cfl1
- Cfl1 -> Regulation of actin polymerization (dashed line)
- Rictor {P} -> (Prkcz {P}, Prkci {P}, Prkca {P}, Prkcb {P})
- Prkcz {P} -> Mapk7 (PRKCI interacts with ERK5 upon EGF stimulation in HEK293 cells.)
- Map2k2 -> Mapk1
- Map2k2 -> Map2k1 (dashed line)
- Mapk1 -> Ptpn5
- Mapk1 -> Rps6ka5 {P}
- Ptpn5 -> Mapk1
- Mapk9 {P} -> Mapk8 {P} (dashed line)
- Mapk8 {P} -> Jund (dashed line)
- Jund -> Fos (JUND interacts with FOS upon stimulation of EGFR with EGF in JEG3 cells.)
- Rps6ka3 {P} -> Rps6ka3 (dashed line)
- Rps6ka3 -> Creb1
- Rps6ka3 -> Atf1
- Mapk4 -> Mapk1 (dashed line)
- Mapk4 -> Elk1 {P}
- Mapk4 -> Jun
- Mapk4 -> Jund
- Mapk9 {P} -> Jun
- Map3k3 -> Map3k3
- Map3k3 -> Map2k5

Genes and proteins (162): Shc1, Stat5a, Rala, Nedd4, Elk4, Mapk1, Mapk8, Arhgef1, Stmn1, Stat4, Eps15l1, Sh3gl3, Egf, Inpp5d, Ptpn5, Atf1, Grb10, Errfi1, Ndufa13-ps1, Map3k1, Ptk6, Rps6ka2, Csk, Pcna, Kras, Limk2, Rasa1, Arf6, Iqgap1, Egfr, Sp1, Braf, Dok2, Ptprr, Crk, Sh2d2a, Mapk9, Nos3, Rps6ka3, Rin1, Cav2, Necab3, Vav2, Sos2, Ptpn12, Mtor, Nck2, Map3k3, Ralgds, Vav3, Camk2a, Stat3, Mapk4, Sos1, Gab2, RAP1A, Twist1, Jak1, Cdc42, Ncoa3, Atxn2, Rab5a, Rps6kb1, Mapk14, Asap1, Synj1, Map2k1, Raf1, Epn1, Mybl2, Nck1, Stambp, Cav1, Stam2, Hgs, Map2k2, Creb1, Plcg1, Erbb2, Spry2, Inppl1, Aurka, Eif4ebp1, Map4k1, Rictor, Usp6nl, Rps6ka5, Ptk2b, Pik3r2, Pld2, Eps8, Rac1, Abi1, Plscr1, Pik3r1, Mef2d, Gab1, Plce1, Pld1, Dnm1, Jun, Pias3, Sh3gl2, Rps6ka1, Rock1, Map3k4, Prkcd, Ap2b1, Akt1, Foxo1, Vav1, Prkcz, Ralb, Fos, Prkci, Prkca, Src, Itch, Abl1, Ralbp1, Mapk7, Reps2, Jund, Grb2, Eps15, Usp8, Ap2a1, Hrasl1, Pdpk1, Iqsec1, Pbp2, Sh3kbp1, Tnk2, Ptpn11, Ap2s1, Prkcb, COX2, Foxo4, Fosb, Pten, Nedd8, Stam, Gja1, Crkl, Jak2, Map2k5, Bcar1, Map3k2, Elk1, Stat5b, Pik3c2b, Stxbp1, Cblb, Cbl, Cblc, Pak1, Cfl1, Ptk2, Ap2m1, Mef2a, Pxdn, Mef2c

Diagram labels: EGF/EGFR signaling pathway; PIP2; Endosome/Multivesicular bodies/Lysozome; Label; LEGEND; LabelCa2+; Protein; mRNA; Enzyme complex; Protein - protein dissociation; Leads to through unknown mechanism; Negative regulation of gene expression; Auto catalysis; Demethylation; Palmitoylation; Proteolytic cleavage; Induced catalysis; Induced activation; Small molecule; Molecule; Translocation; Plasma membrane; Cytoplasm; ERK1/2, ERK5, p38MAPK, JNK and NFKB mediated gene expression; Mol. Association; Extracellular; Endosome; Direct. Phospho; Endoplasmic reticulum; Golgi apparatus; Direct. Ubiquit; Mitochondrion; Nucleus; Direct. Inhibit; Transcript regulat; Direct sumoylat; Direct dephospho; Direct deubiquit